Pathway: Histidine metabolism - Aquisphaera giovannonii
KEGG pathway agv00340
Organism: Aquisphaera giovannonii (Prokaryotes > Bacteria > Planctomycetota > Aquisphaera)
Genes are placed on KEGG's reference pathway by orthology. The organism may not use every step.
Class: Metabolism > Amino acid metabolism

[Histidine biosynthesis, PRPP => histidine (module M00026, partly present)]
(1) 5-Phospho-alpha-D-ribose 1-diphosphate <=> 1-(5-Phospho-D-ribosyl)-ATP. 1-(5-Phospho-D-ribosyl)-ATP + Diphosphate <=> ATP + 5-Phospho-alpha-D-ribose 1-diphosphate (R01071, EC 2.4.2.17). Catalysed by ATP phosphoribosyltransferase: hisG (OJF2_26820).
(2) 1-(5-Phospho-D-ribosyl)-ATP => Phosphoribosyl-AMP. 1-(5-Phospho-D-ribosyl)-ATP + H2O <=> Phosphoribosyl-AMP + Diphosphate (R04035, EC 3.6.1.31). Catalysed by phosphoribosyl-ATP pyrophosphohydrolase: hisE (OJF2_49790).
(3) Phosphoribosyl-AMP => 5-(5-Phospho-D-ribosylaminoformimino)-1-(5-phosphoribosyl)-imidazole-4-carboxamide. Reaction R04037. No gene is listed for this step.
(4) 5-(5-Phospho-D-ribosylaminoformimino)-1-(5-phosphoribosyl)-imidazole-4-carboxamide <=> N-(5'-Phospho-D-1'-ribulosylformimino)-5-amino-1-(5''-phospho-D-ribosyl)-4-imidazolecarboxamide (R04640, EC 5.3.1.16). Catalysed by phosphoribosylformimino-5-aminoimidazole carboxamide ribotide isomerase: hisA_1 (OJF2_53940), hisA_2 (OJF2_59330).
(5) N-(5'-Phospho-D-1'-ribulosylformimino)-5-amino-1-(5''-phospho-D-ribosyl)-4-imidazolecarboxamide => D-erythro-1-(Imidazol-4-yl)glycerol 3-phosphate. N-(5'-Phospho-D-1'-ribulosylformimino)-5-amino-1-(5''-phospho-D-ribosyl)-4-imidazolecarboxamide + L-Glutamine <=> D-erythro-1-(Imidazol-4-yl)glycerol 3-phosphate + 1-(5'-Phosphoribosyl)-5-amino-4-imidazolecarboxamide + L-Glutamate (R04558, EC 4.3.2.10). Catalysed by imidazole glycerol-phosphate synthase subunit HisF: hisF (OJF2_63670); imidazole glycerol-phosphate synthase subunit HisH: hisH1 (OJF2_53930).
(6) D-erythro-1-(Imidazol-4-yl)glycerol 3-phosphate => 3-(Imidazol-4-yl)-2-oxopropyl phosphate. D-erythro-1-(Imidazol-4-yl)glycerol 3-phosphate <=> 3-(Imidazol-4-yl)-2-oxopropyl phosphate + H2O (R03457, EC 4.2.1.19). Catalysed by imidazoleglycerol-phosphate dehydratase: hisB (OJF2_60450).
(7) 3-(Imidazol-4-yl)-2-oxopropyl phosphate <=> L-Histidinol phosphate. L-Histidinol phosphate + 2-Oxoglutarate <=> 3-(Imidazol-4-yl)-2-oxopropyl phosphate + L-Glutamate (R03243, EC 2.6.1.9). Catalysed by histidinol-phosphate aminotransferase: hisC2 (OJF2_43830), hisC (OJF2_60440).
(8) L-Histidinol phosphate => L-Histidinol. Reaction R03013. No gene is listed for this step.
(9) L-Histidinol => L-Histidinal. L-Histidinol + NAD+ <=> L-Histidinal + NADH + H+ (R03012, EC 1.1.1.23). Catalysed by histidinol dehydrogenase: hisD (OJF2_66300).
(10) L-Histidinal => L-Histidine. L-Histidinal + H2O + NAD+ <=> L-Histidine + NADH + H+ (R01163, EC 1.1.1.23). Catalysed by histidinol dehydrogenase: hisD.

[Further reactions]
  L-Histidine => Hercynine. L-Histidine + 3 S-Adenosyl-L-methionine + H+ <=> Hercynine + 3 S-Adenosyl-L-homocysteine (R01169, EC 2.1.1.44). Catalysed by L-histidine Nalpha-methyltransferase: egtD (OJF2_66990).
  Imidazole-4-acetaldehyde => Imidazole-4-acetate. Imidazole-4-acetaldehyde + NAD+ + H2O <=> Imidazole-4-acetate + NADH + H+ (R04065, EC 1.2.1.3). Catalysed by aldehyde dehydrogenase (NAD+): betB (OJF2_56630).
  N-Methylhistamine => Methylimidazole acetaldehyde. N-Methylhistamine + H2O + Oxygen <=> Methylimidazole acetaldehyde + Ammonia + Hydrogen peroxide (R04674, EC 1.4.3.4). Catalysed by monoamine oxidase: rebO (OJF2_02950).
